# RNA biosynthesis > transcriptional regulation > B3  transcription factor superfamily > transcription factor (LAV-VAL)

Organism: Marchantia polymorpha
Source: MapMan bin assignment (MapMan store resource 538)

Genes assigned to this bin (1):
- mapoly0074s0026

Identifier: 15.5.5.4
Parent bin: RNA biosynthesis > transcriptional regulation > B3  transcription factor superfamily
